Glutathione metabolism in Nanoarchaeum equitans (strain Kin4-M)
Subsystem of Path2Models BMID000000141716, a genome-scale metabolic model of Nanoarchaeum equitans (strain Kin4-M). It holds 2 reactions and 1 gene.
The model assigns no subsystems; reactions are grouped by the KEGG pathway of their KEGG reaction, so a group may be only a fragment of its pathway. Arrows are two-way because the pipeline did not curate directions.

1. L-cysteinylglycine dipeptidase, EC 3.4.11.1, 3.4.11.2, 3.4.11.23, 3.4.13.-, 3.4.13.18, 3.4.13.3
   H2O + L-cysteinylglycine <-> glycine + L-cysteine zwitterion  (intracellular)
   Genes: NEQ412

2. R04951, EC 3.4.11.1, 3.4.11.2, 3.4.11.23, 3.4.13.-
   H2O + R-S-Cysteinylglycine <-> S-alkyl-L-cysteine + glycine  (intracellular)
   Genes: NEQ412